Receptor: csf1r
Organism: Xenopus tropicalis

Ligands in cell-cell communication lists:
- il34: listed by ConnectomeDB2025; inferred from the human pair; PMID 18467591
- trem2: listed by ConnectomeDB2025; inferred from the human pair; PMID 33841415